One subsystem of AGORA2 Staphylococcus arlettae CVD059, a genome-scale metabolic model of Staphylococcus arlettae CVD059, version 2.01: 6 reactions and 5 genes.

reaction | equation | compartment | EC | gene rule | PMID
Oxaloacetate Decarboxylase | H+ + Oxaloacetate -> CO2 + Pyruvate | cytosol | 1.1.1.38, 1.1.1.40, 4.1.1.-, 4.1.1.3 | g.25560.CDS.2500 | -
Propanoate:CoA ligase (AMP-forming) irreversible | ATP + H+ + Propionate -> Propinol adenylate + Diphosphate | cytosol | - | g.25560.CDS.1464 | -
Propinol Adenylate:Coa Ligase (AMP-Forming) Ec:6.2.1.17 Ec:6.2.1.1 | Propinol adenylate + CoA <-> AMP + H+ + Propanoyl-CoA | cytosol | 6.2.1.17 | g.25560.CDS.1464 | -
ATP:(R)-Glycerate 3-Phosphotransferase Ec:2.7.1.31 | ATP + D-glycerate -> 3-Phospho-D-glycerate + ADP + H+ | cytosol | 2.7.1.31 | g.25560.CDS.1061 or g.25560.CDS.1901 | -
Isocitrate:NADP+ Oxidoreductase (Decarboxylating) Ec:1.1.1.42 | Isocitrate + NADP+ <-> oxalatosuccinate(3-) + H+ + NADPH | cytosol | 1.1.1.42 | g.25560.CDS.1178 | -
Oxalosuccinate:NADP+ Oxidoreductase (Decarboxylating) Ec:1.1.1.42 | oxalatosuccinate(3-) + H+ -> 2-Oxoglutarate + CO2 | cytosol | 1.1.1.42 | g.25560.CDS.1178 | -

Genes: g.25560.CDS.2500, g.25560.CDS.1178, g.25560.CDS.1464, g.25560.CDS.1061, g.25560.CDS.1901

Subsystem: Unassigned